Valine, leucine, and isoleucine metabolism in Collinsella aerofaciens ERR1204034
Subsystem of AGORA2 Collinsella aerofaciens ERR1204034, a genome-scale metabolic model of Collinsella aerofaciens ERR1204034, version 2.01. It holds 7 reactions and 2 genes.

1. dihydroxy-acid dehydratase (2,3-dihydroxy-3-methylbutanoate), EC 4.2.1.9
   (R)-2,3-Dihydroxy-3-methylbutanoate → 3-methyl-2-oxobutanoate + H2O  (cytosol)
   Genes: ERR1204034.contigs.RAST.CDS.1328

2. Valine Transaminase, EC 2.6.1.42, 2.6.1.6
   2-Oxoglutarate + L-valine ⇌ 3-methyl-2-oxobutanoate + L-glutamate  (cytosol)
   Genes: ERR1204034.contigs.RAST.CDS.747

3. Isoleucine Transaminase, EC 2.6.1.42
   2-Oxoglutarate + L-isoleucine ⇌ 3-methyl-2-oxopentanoate + L-glutamate  (cytosol)
   Genes: ERR1204034.contigs.RAST.CDS.747

4. 2-oxoisovalerate dehydrogenase (acylating; 3-methyl-2-oxopentanoate), EC 1.2.1.25
   3-methyl-2-oxopentanoate + CoA + NAD+ → 2-methylbutanoyl-CoA(4-) + CO2 + NADH  (cytosol)

5. Leucine Transaminase, EC 2.6.1.42, 2.6.1.6, 2.6.1.67
   2-Oxoglutarate + L-leucine ⇌ 4-methyl-2-oxopentanoate + L-glutamate  (cytosol)
   Genes: ERR1204034.contigs.RAST.CDS.747

6. 2-oxoisovalerate dehydrogenase (acylating; 4-methyl-2-oxopentaoate), EC 1.2.1.25
   4-methyl-2-oxopentanoate + CoA + NAD+ ⇌ CO2 + Isovaleryl-CoA + NADH  (cytosol)

7. Dihydroxy-acid dehydratase (2,3-dihydroxy-3-methylpentanoate), EC 4.2.1.9
   (R)-2,3-Dihydroxy-3-methylpentanoate → 3-methyl-2-oxopentanoate + H2O  (cytosol)
   Genes: ERR1204034.contigs.RAST.CDS.1328

Genes: ERR1204034.contigs.RAST.CDS.1328, ERR1204034.contigs.RAST.CDS.747